A KEGG organism pathway
Organism: Shewanella glacialimarina (Prokaryotes > Bacteria > other Gammaproteobacteria > Shewanella)
Derived from the reference map by orthology, which does not show that the pathway is active here.

Reaction sequence 1:
1) Pyruvate + Thiamin diphosphate => 2-(alpha-Hydroxyethyl)thiamine diphosphate. Pyruvate + Thiamin diphosphate <=> 2-(alpha-Hydroxyethyl)thiamine diphosphate + CO2 (R00014, EC 1.2.4.1). Catalysed by pyruvate dehydrogenase E1 component: aceE (FJ709_01500).
2) 2-(alpha-Hydroxyethyl)thiamine diphosphate + Enzyme N6-(lipoyl)lysine <=> [Dihydrolipoyllysine-residue acetyltransferase] S-acetyldihydrolipoyllysine + Thiamin diphosphate (R03270, EC 1.2.4.1). Catalysed by pyruvate dehydrogenase E1 component: aceE.
3) [Dihydrolipoyllysine-residue acetyltransferase] S-acetyldihydrolipoyllysine <=> Acetyl-CoA + Enzyme N6-(dihydrolipoyl)lysine. Acetyl-CoA + Enzyme N6-(dihydrolipoyl)lysine <=> CoA + [Dihydrolipoyllysine-residue acetyltransferase] S-acetyldihydrolipoyllysine (R02569, EC 2.3.1.12). Catalysed by pyruvate dehydrogenase E2 component (dihydrolipoyllysine-residue acetyltransferase): aceF (FJ709_01505).
- Alternative to steps 1-3: Pyruvate => Acetyl-CoA. Pyruvate + CoA + NAD+ <=> Acetyl-CoA + CO2 + NADH + H+ (R00209, EC 1.2.1.104). Catalysed by pyruvate dehydrogenase E1 component: aceE; dihydrolipoyl dehydrogenase: lpdA (FJ709_01510); pyruvate dehydrogenase E2 component (dihydrolipoyllysine-residue acetyltransferase): aceF.
4) Enzyme N6-(dihydrolipoyl)lysine <=> Enzyme N6-(lipoyl)lysine. Enzyme N6-(dihydrolipoyl)lysine + NAD+ <=> Enzyme N6-(lipoyl)lysine + NADH + H+ (R07618, EC 1.8.1.4). Catalysed by dihydrolipoyl dehydrogenase: lpdA.

Reaction sequence 2:
1) Acetyl-CoA <=> Acetyl phosphate. Acetyl-CoA + Orthophosphate <=> CoA + Acetyl phosphate (R00230, EC 2.3.1.8). Catalysed by phosphate acetyltransferase: FJ709_07205.
2) Acetyl phosphate <=> Acetate. ATP + Acetate <=> ADP + Acetyl phosphate (R00315, EC 2.7.2.1). Catalysed by acetate kinase: FJ709_07210.

Reaction sequence 3:
1) Phosphoenolpyruvate + CO2 => Oxaloacetate. Orthophosphate + Oxaloacetate <=> H2O + Phosphoenolpyruvate + CO2 (R00345, EC 4.1.1.31). Catalysed by phosphoenolpyruvate carboxylase: FJ709_18515.
2) Oxaloacetate <=> (S)-Malate. (S)-Malate + NAD+ <=> Oxaloacetate + NADH + H+ (R00342, EC 1.1.1.37). Catalysed by malate dehydrogenase: mdh (FJ709_03500).

Further reactions:
- (S)-Malate <=> Pyruvate + CO2. (S)-Malate + NADP+ <=> Pyruvate + CO2 + NADPH + H+ (R00216, EC 1.1.1.40). Catalysed by malate dehydrogenase (oxaloacetate-decarboxylating)(NADP+): FJ709_17965.
- Pyruvate <=> Phosphoenolpyruvate. ATP + Pyruvate + H2O <=> AMP + Phosphoenolpyruvate + Orthophosphate (R00199, EC 2.7.9.2). Catalysed by pyruvate, water dikinase: ppsA (FJ709_07870).
- Phosphoenolpyruvate => Pyruvate. ATP + Pyruvate <=> ADP + Phosphoenolpyruvate (R00200, EC 2.7.1.40). Catalysed by pyruvate kinase: pyk (FJ709_10360).
- Acetyl-CoA + Formate <=> Pyruvate. Acetyl-CoA + Formate <=> CoA + Pyruvate (R00212, EC 2.3.1.54). Catalysed by formate C-acetyltransferase: pflB (FJ709_07225).
- Acetate <=> Acetyl adenylate. ATP + Acetate <=> Diphosphate + Acetyl adenylate (R00316, EC 6.2.1.1). Catalysed by acetyl-CoA synthetase: acs (FJ709_07075).
- Acetyl adenylate <=> Acetyl-CoA. Acetyl adenylate + CoA <=> AMP + Acetyl-CoA (R00236, EC 6.2.1.1). Catalysed by acetyl-CoA synthetase: acs.
- Acetyl-CoA => Acetoacetyl-CoA. 2 Acetyl-CoA <=> CoA + Acetoacetyl-CoA (R00238, EC 2.3.1.16, 2.3.1.9). Catalysed by acetyl-CoA C-acetyltransferase: FJ709_11880, FJ709_08760.
- Acetyl-CoA => (S)-Malate. (S)-Malate + CoA <=> Acetyl-CoA + H2O + Glyoxylate (R00472, EC 2.3.3.9). Catalysed by malate synthase: FJ709_13485, FJ709_03310.
- (S)-Malate <=> Pyruvate. (S)-Malate + NAD+ <=> Pyruvate + CO2 + NADH + H+ (R00214, EC 1.1.1.38). Catalysed by malate dehydrogenase (oxaloacetate-decarboxylating): FJ709_03880.
- Acetyl-CoA => alpha-Isopropylmalate. alpha-Isopropylmalate + CoA <=> Acetyl-CoA + 3-Methyl-2-oxobutanoic acid + H2O (R01213, EC 2.3.3.13). Catalysed by 2-isopropylmalate synthase: leuA (FJ709_18125).
- (R)-Lactate => Pyruvate. (R)-Lactate + Acceptor <=> Pyruvate + Reduced acceptor (R00297, EC 1.1.99.6). Catalysed by D-lactate dehydrogenase: FJ709_12805.
- (R)-Lactate <=> Pyruvate. (R)-Lactate + NAD+ <=> Pyruvate + NADH + H+ (R00704, EC 1.1.1.28). Catalysed by D-lactate dehydrogenase: FJ709_02685.
- Oxaloacetate <=> Phosphoenolpyruvate. ATP + Oxaloacetate <=> ADP + Phosphoenolpyruvate + CO2 (R00341, EC 4.1.1.49). Catalysed by phosphoenolpyruvate carboxykinase (ATP): FJ709_00490.
- Phosphoenolpyruvate => Pyruvate. Nucleoside triphosphate + Pyruvate <=> NDP + Phosphoenolpyruvate (R02320, EC 2.7.1.40). Catalysed by pyruvate kinase: pyk.
- Oxaloacetate => Pyruvate. Oxaloacetate + 2 Sodium cation <=> Pyruvate + CO2 + 2 Sodium cation (R12212, EC 7.2.4.2). Catalysed by oxaloacetate decarboxylase (Na+ extruding) subunit alpha: oadA (FJ709_13960); oxaloacetate decarboxylase (Na+ extruding) subunit gamma: FJ709_13965; carboxybiotin decarboxylase: FJ709_13955.
- (S)-Malate <=> Fumarate. (S)-Malate <=> Fumarate + H2O (R01082, EC 4.2.1.2). Catalysed by fumarate hydratase, class I: FJ709_10325; fumarate hydratase, class II: aspA (FJ709_08675).
- Fumarate => Succinate. Quinone + Succinate <=> Hydroquinone + Fumarate (R02164, EC 1.3.5.1). Catalysed by succinate dehydrogenase flavoprotein subunit: FJ709_17500; succinate dehydrogenase iron-sulfur subunit: FJ709_17495; succinate dehydrogenase subunit C: FJ709_17505.
- Fumarate => Succinate. Succinate + 2 Ferricytochrome c <=> Fumarate + 2 Ferrocytochrome c (R13137, EC 1.3.2.4). Catalysed by fumarate reductase (cytochrome): FJ709_02680.
- Acetaldehyde <=> Acetyl-CoA. Acetaldehyde + CoA + NAD+ <=> Acetyl-CoA + NADH + H+ (R00228, EC 1.2.1.10). Catalysed by acetaldehyde dehydrogenase / alcohol dehydrogenase: adhE (FJ709_07425).
- Acetaldehyde <=> Acetate. Acetaldehyde + NADP+ + H2O <=> Acetate + NADPH + H+ (R00711, EC 1.2.1.-). Catalysed by aldehyde dehydrogenase: FJ709_01835.
- Ethanol <=> Acetaldehyde. Ethanol + NAD+ <=> Acetaldehyde + NADH + H+ (R00754, EC 1.1.1.1). Catalysed by S-(hydroxymethyl)glutathione dehydrogenase / alcohol dehydrogenase: FJ709_19495; acetaldehyde dehydrogenase / alcohol dehydrogenase: adhE; alcohol dehydrogenase: yiaY (FJ709_12825).
- (R)-S-Lactoylglutathione => (R)-Lactate. (R)-S-Lactoylglutathione + H2O <=> Glutathione + (R)-Lactate (R01736, EC 3.1.2.6). Catalysed by hydroxyacylglutathione hydrolase: gloB (FJ709_09570), FJ709_07795.
- (R)-S-Lactoylglutathione <=> Methylglyoxal. (R)-S-Lactoylglutathione <=> Glutathione + Methylglyoxal (R02530, EC 4.4.1.5). Catalysed by lactoylglutathione lyase: gloA (FJ709_09985).

Compounds on the reference map, across all species:
Pyruvate; Acetyl-CoA; Acetate; Oxaloacetate; Succinate; Formate; Thiamin diphosphate; Phosphoenolpyruvate; Malonyl-CoA; Acetaldehyde; Fumarate; (S)-Malate; (S)-Lactate; Acetyl phosphate; (R)-Lactate; Acetoacetyl-CoA; (S)-Lactaldehyde; Ethanol; Methylglyoxal; (R)-Lactaldehyde; (R)-2-Hydroxybutane-1,2,4-tricarboxylate; (R)-2-Ethylmalate; alpha-Isopropylmalate; Acetylenedicarboxylate; (R)-S-Lactoylglutathione; 2-Hydroxyethylenedicarboxylate; 2-(alpha-Hydroxyethyl)thiamine diphosphate; Acetyl adenylate; 2-Propylmalate; Enzyme N6-(lipoyl)lysine; Enzyme N6-(dihydrolipoyl)lysine; [Dihydrolipoyllysine-residue acetyltransferase] S-acetyldihydrolipoyllysine

This pathway is Pyruvate metabolism - Shewanella glacialimarina.
KEGG pathway sgla00620
Class: Metabolism > Carbohydrate metabolism

Modules complete in this genome:
- Phosphate acetyltransferase-acetate kinase pathway, acetyl-CoA => acetate (M00579)
- CAM (Crassulacean acid metabolism), dark (M00168)
- Pyruvate oxidation, pyruvate => acetyl-CoA (M00307)

Related pathways:
- Glycolysis / Gluconeogenesis; Citrate cycle (TCA cycle); Fatty acid biosynthesis; Alanine, aspartate and glutamate metabolism; Glycine, serine and threonine metabolism; Valine, leucine and isoleucine biosynthesis; Lysine biosynthesis; Glyoxylate and dicarboxylate metabolism; Propanoate metabolism; Butanoate metabolism; Nicotinate and nicotinamide metabolism
